Organism: Crystallibacter crystallopoietes. Proteins placed by automatic annotation (unreviewed entries).

Sub-pathway: (4-hydroxyphenyl)pyruvate from prephenate (NAD(+) route)
Step 1 of 1: prephenate dehydrogenase (EC 1.3.1.12). Genes: SAMN04489742_4450 (A0A1H1GZH0)
  prephenate + NAD(+) = 3-(4-hydroxyphenyl)pyruvate + CO2 + NADH [RHEA:13869]

Pathway: L-tyrosine biosynthesis (amino-acid biosynthesis) in Crystallibacter crystallopoietes.
